# Th1 and Th2 cell differentiation - Camelus ferus (Wild Bactrian camel)
KEGG pathway cfr04658
Organism: Camelus ferus (Wild Bactrian camel) (Eukaryotes > Animals > Mammals > Artiodactyla)
Genes are placed on KEGG's reference pathway by orthology. The organism may not use every step.
Class: Organismal Systems > Immune system

## Interactions and regulation (reference wiring, genes placed by orthology)
* DLL4/DLL3/DLL1 activates NOTCH3.
* NOTCH3 activates the complex of MAML1/MAML2/MAML3 + RBPJ/RBPJL and the complex of NFKB1 + RELA.
* The complex of NFKB1 + RELA induces expression of IFNG.
* The complex of MAML1/MAML2/MAML3 + RBPJ/RBPJL induces expression of TBX21.
* IFNG activates IFNGR1/IFNGR2.
* IFNGR1/IFNGR2 activates STAT1.
* IFNGR1/IFNGR2 binds JAK1/JAK2.
* STAT1 induces expression of TBX21, IFNG and IL12RB1/IL12RB2.
* IL12A/IL12B activates IL12RB1/IL12RB2.
* IL12RB1/IL12RB2 activates STAT4.
* IL12RB1/IL12RB2 binds JAK2 and TYK2.
* STAT4 induces expression of TBX21, IFNG and IL12RB1/IL12RB2.
* CD4 binds LCK.
* LCK activates 102509559 [ZAP70].
* 102509559 [ZAP70] activates LAT.
* LAT activates PLCG1.
* PLCG1 activates D-myo-Inositol 1,4,5-trisphosphate and Diacylglycerol.
* Diacylglycerol activates PRKCQ.
* PRKCQ indirectly activates CHUK/IKBKB/IKBKG.
* CHUK/IKBKB/IKBKG phosphorylates NFKBIB/NFKBIA/NFKBIE.
* Calcium cation activates PPP3CA group (PPP3CA, PPP3CB, PPP3CC, PPP3R2, PPP3R1).
* PPP3CA group activates NFATC2/NFATC1/NFATC3 by dephosphorylation.
* NFATC2/NFATC1/NFATC3 induces expression of TBX21, IFNG, IL12RB1/IL12RB2, GATA3, IL2RA, IL4R, IL4, IL2, IL5 and IL13.
* 102504915 [MHC2] group (102504915 [MHC2], 102505185 [MHC2], 102505437 [MHC2], 102505705 [MHC2], 102505959 [MHC2], 102506463 [MHC2], 102518427 [MHC2], 102518654 [MHC2], 102518911 [MHC2], 102519145 [MHC2], 102520356 [MHC2], 102520825 [MHC2], 102521074 [MHC2], 106728450 [MHC2]) activates the complex of 102514844 [TRAV] + CD247.
* The complex of 102514844 [TRAV] + CD247 binds 102509559 [ZAP70].
* MAPK1/MAPK3 activates FOS by phosphorylation.
* FOS induces expression of TBX21, IFNG, IL12RB1/IL12RB2, GATA3, IL2RA, IL4R, IL4, IL2, IL5 and IL13.
* NFKB1/RELA dissociates from NFKBIB/NFKBIA/NFKBIE.
* NFKB1/RELA induces expression of TBX21, IFNG, IL12RB1/IL12RB2, GATA3, IL2RA, IL4R, IL4, IL2, IL5 and IL13.
* IL2 activates IL2RA/IL2RB.
* IL2RA/IL2RB activates STAT5B/102520794 [STAT5A].
* IL2RA/IL2RB binds JAK1/JAK3.
* STAT5B/102520794 [STAT5A] induces expression of GATA3, IL2RA, IL4R, IL4 and IL2.
* MAPK14 group (MAPK14, MAPK13, MAPK12, MAPK11) activates JUN by phosphorylation.
* JUN induces expression of TBX21, IFNG, IL12RB1/IL12RB2, GATA3, IL2RA, IL4R, IL4, IL2, IL5 and IL13.
* MAPK8/MAPK10/MAPK9 activates JUN by phosphorylation.
* IL4 activates IL4R.
* IL4R activates STAT6.
* IL4R binds JAK1/JAK3.
* STAT6 induces expression of GATA3, IL2RA, IL4R, IL4 and IL2.
* GATA3 induces expression of GATA3, IL2RA, IL4R, IL4, IL2, IL5, IL13 and MAF.
* GATA3 inhibits TBX21.
* GATA3 represses expression of IL12RB1/IL12RB2.
* TBX21 induces expression of IFNG and IL12RB1/IL12RB2.
* TBX21 represses expression of GATA3 and IL4.
* TBX21 binds RUNX3.
* JAG1/JAG2 activates NOTCH1/NOTCH2.
* NOTCH1/NOTCH2 activates the complex of MAML1/MAML2/MAML3 + RBPJ/RBPJL.
* The complex of MAML1/MAML2/MAML3 + RBPJ/RBPJL induces expression of GATA3 and IL4.
* MAF induces expression of IL2RA, IL4R and IL4.

## Genes
* PLCG1 (102524452): 1-phosphatidylinositol 4,5-bisphosphate phosphodiesterase gamma-1 isoform X1 [K01116; EC 3.1.4.11]
* NFKB1 (102505905): nuclear factor NF-kappa-B p105 subunit isoform X1 [K02580]
* NFKBIB (102520899): NF-kappa-B inhibitor beta [K02581]
* NOTCH1 (102515615): LOW QUALITY PROTEIN: neurogenic locus notch homolog protein 1 [K02599]
* PPP3CA (102505131): serine/threonine-protein phosphatase 2B catalytic subunit alpha isoform isoform X1 [K04348; EC 3.1.3.16]
* PPP3CB (102513924): serine/threonine-protein phosphatase 2B catalytic subunit beta isoform isoform X1 [K04348; EC 3.1.3.16]
* PPP3CC (102515660): serine/threonine-protein phosphatase 2B catalytic subunit gamma isoform isoform X1 [K04348; EC 3.1.3.16]
* MAPK1 (102517586): mitogen-activated protein kinase 1 [K04371; EC 2.7.11.24]
* MAPK3 (102521659): mitogen-activated protein kinase 3 [K04371; EC 2.7.11.24]
* FOS (102519397): proto-oncogene c-Fos [K04379]
* MAPK8 (102503577): mitogen-activated protein kinase 8 isoform X1 [K04440; EC 2.7.11.24]
* MAPK10 (102509448): mitogen-activated protein kinase 10 isoform X1 [K04440; EC 2.7.11.24]
* MAPK9 (102518561): mitogen-activated protein kinase 9 isoform X1 [K04440; EC 2.7.11.24]
* MAPK14 (102511078): mitogen-activated protein kinase 14 isoform X1 [K04441; EC 2.7.11.24]
* MAPK13 (102511298): mitogen-activated protein kinase 13 isoform X1 [K04441; EC 2.7.11.24]
* MAPK12 (102516847): mitogen-activated protein kinase 12 isoform X1 [K04441; EC 2.7.11.24]
* MAPK11 (102519781): mitogen-activated protein kinase 11 [K04441; EC 2.7.11.24]
* NFATC1 (102523589): nuclear factor of activated T-cells, cytoplasmic 1 isoform X1 [K04446]
* JAK2 (102520220): LOW QUALITY PROTEIN: tyrosine-protein kinase JAK2 [K04447; EC 2.7.10.2]
* JUN (102516943): transcription factor AP-1 [K04448]
* CHUK (102503497): inhibitor of nuclear factor kappa-B kinase subunit alpha isoform X1 [K04467; EC 2.7.11.10]
* IFNG (102504614): interferon gamma [K04687]
* NFKBIA (102519409): NF-kappa-B inhibitor alpha [K04734]
* RELA (102506204): transcription factor p65 isoform X1 [K04735]
* IL12RB1 (102512953): interleukin-12 receptor subunit beta-1 [K05063]
* IL12RB2 (102523963): interleukin-12 receptor subunit beta-2 isoform X1 [K05064]
* IL2RA (102520401): interleukin-2 receptor subunit alpha isoform X1 [K05068]
* IL2RB (102524470): LOW QUALITY PROTEIN: interleukin-2 receptor subunit beta [K05069]
* IL4R (102504937): interleukin-4 receptor subunit alpha isoform X1 [K05071]
* IFNGR1 (102522759): interferon gamma receptor 1 isoform X1 [K05132]
* IFNGR2 (102523264): interferon gamma receptor 2 isoform X1 [K05133]
* IL12A (102507202): interleukin-12 subunit alpha isoform X2 [K05406]
* IL12B (102515488): interleukin-12 subunit beta [K05425]
* IL5 (102522050): interleukin-5 isoform X2 [K05428]
* IL2 (102514894): interleukin-2 [K05429]
* IL4 (102515500): interleukin-4 isoform X2 [K05430]
* IL13 (102515236): interleukin-13 isoform X2 [K05435]
* LCK (102507741): tyrosine-protein kinase Lck isoform X1 [K05856; EC 2.7.10.2]
* NFKBIE (102517324): NF-kappa-B inhibitor epsilon [K05872]
* DLL4 (102510495): delta-like protein 4 [K06051]
* DLL3 (102511280): delta-like protein 3 [K06051]
* DLL1 (102513087): delta-like protein 1 isoform X1 [K06051]
* JAG1 (102511823): protein jagged-1 [K06052]
* RBPJ (102513913): recombining binding protein suppressor of hairless isoform X4 [K06053]
* RBPJL (102518246): recombining binding protein suppressor of hairless-like protein isoform X1 [K06053]
* MAML1 (102506262): mastermind [K06061]
* MAML2 (102521818): mastermind [K06061]
* MAML3 (102524583): mastermind [K06061]
* PPP3R2 (106729683): calcineurin subunit B type 2 [K06268]
* PPP3R1 (116669020): calcineurin subunit B type 1 [K06268]
* CD3D (102505672): T-cell surface glycoprotein CD3 delta chain [K06450]
* CD3E (102518964): T-cell surface glycoprotein CD3 epsilon chain [K06451]
* CD3G (102518706): T-cell surface glycoprotein CD3 gamma chain isoform X1 [K06452]
* CD247 (102508673): T-cell surface glycoprotein CD3 zeta chain isoform X1 [K06453]
* CD4 (102506854): T-cell surface glycoprotein CD4 [K06454]
* 102504915: HLA class II histocompatibility antigen, DP beta 1 chain [K06752]
* 102505185: HLA class II histocompatibility antigen, DP alpha 1 chain [K06752]
* 102505437: HLA class II histocompatibility antigen, DO alpha chain [K06752]
* 102505705: HLA class II histocompatibility antigen, DM alpha chain isoform X1 [K06752]
* 102505959: HLA class II histocompatibility antigen, DM beta chain [K06752]
* 102506463: LOW QUALITY PROTEIN: boLa class II histocompatibility antigen, DQB*0101 beta chain [K06752]
* 102518427: HLA class II histocompatibility antigen, DRB1 beta chain isoform X2 [K06752]
* 102518654: DLA class II histocompatibility antigen, DR-1 beta chain-like [K06752]
* 102518911: SLA class II histocompatibility antigen, DQ haplotype D alpha chain [K06752]
* 102519145: HLA class II histocompatibility antigen, DO beta chain [K06752]
* 102520356: mamu class II histocompatibility antigen, DR alpha chain [K06752]
* 102520825: LOW QUALITY PROTEIN: SLA class II histocompatibility antigen, DQ haplotype D alpha chain-like [K06752]
* 102521074: DLA class II histocompatibility antigen, DR-1 beta chain [K06752]
* 106728450: SLA class II histocompatibility antigen, DQ haplotype C beta chain-like [K06752]
* IKBKB (102508142): inhibitor of nuclear factor kappa-B kinase subunit beta [K07209; EC 2.7.11.10]
* IKBKG (102519782): NF-kappa-B essential modulator isoform X1 [K07210]
* 102509559: tyrosine-protein kinase ZAP-70 isoform X1 [K07360; EC 2.7.10.2]
* LAT (102510688): linker for activation of T-cells family member 1 isoform X2 [K07362]
* MAF (102505247): transcription factor Maf [K09035]
* RUNX3 (102524459): runt-related transcription factor 3 [K09279]
* TBX21 (102516916): T-box protein 21 [K10166]
* 102514844: T cell receptor alpha chain V region [K10784]
* JAK1 (102519873): tyrosine-protein kinase JAK1 [K11217; EC 2.7.10.2]
* JAK3 (102503866): tyrosine-protein kinase JAK3 [K11218; EC 2.7.10.2]
* TYK2 (102509319): non-receptor tyrosine-protein kinase TYK2 isoform X1 [K11219; EC 2.7.10.2]
* STAT1 (102509999): signal transducer and activator of transcription 1-alpha/beta isoform X4 [K11220]
* STAT4 (102509760): signal transducer and activator of transcription 4 isoform X1 [K11222]
* 102520794: signal transducer and activator of transcription 5A [K11223]
* STAT5B (102511001): signal transducer and activator of transcription 5B isoform X1 [K11224]
* STAT6 (102512918): signal transducer and activator of transcription 6 isoform X3 [K11225]
* NFATC2 (102521501): nuclear factor of activated T-cells, cytoplasmic 2 isoform X1 [K17332]
* NFATC3 (102514634): nuclear factor of activated T-cells, cytoplasmic 3 isoform X1 [K17333]
* GATA3 (102515978): GATA-binding protein 3 [K17895]
* PRKCQ (102517668): protein kinase C theta type isoform X1 [K18052; EC 2.7.11.13]
* NOTCH2 (102517418): LOW QUALITY PROTEIN: neurogenic locus notch homolog protein 2 [K20994]
* NOTCH3 (102522765): neurogenic locus notch homolog protein 3 [K20995]
* JAG2 (102514490): protein jagged-2 isoform X1 [K21635]
